EMBL GEMs Halolactibacillus miurensis DSM 17074: Carbohydrates and related molecules
Organism: Halolactibacillus miurensis DSM 17074
11 reactions and 10 genes.
The model file names no subsystems; reactions are grouped by the subsystem or pathway that their identifiers have in BiGG, VMH, KEGG or MetaCyc, so a group may be only a fragment of its pathway.

reaction | equation | compartment | EC | gene rule | PMID
Arabinose reductase | L-Arabinose + H+ + NADPH ⇌ NADP+ + L Arabinitol | cytosol | 1.1.1.2, 1.1.1.21 | WP_062320561.1 | -
Beta glucosidase  cellobiose | H2O + Cellobiose → 2 D-Glucose | extracellular space | 3.2.1.21, 3.2.1.74 | WP_062319589.1 | -
Beta glucosidase  methyl alpha D glucoside | H2O + Alpha Methyl D glucoside → D-Glucose + Methanol | extracellular space | 3.2.1.21 | WP_062319589.1 | -
Beta glucosidase | H2O + Beta Methylglucoside → D-Glucose + Methanol | extracellular space | 3.2.1.21 | WP_062319589.1 | -
Glyoxalate carboligase | 2 Glyoxylate + H+ → CO2 + 2 Hydroxy 3 oxopropanoate | cytosol | 4.1.1.47 | - | -
2 hydroxy 3 oxopropionate reductase  NAD | (R)-Glycerate + NAD+ ⇌ H+ + NADH + 2 Hydroxy 3 oxopropanoate | cytosol | 1.1.1, 1.1.1.60 | WP_089853982.1 | -
Gluconokinase | ATP + D Gluconate → 6-Phospho-D-gluconate + ADP + H+ | cytosol | 2.7.1.12 | WP_082394403.1 | -
Alpha N arabinofuranosidase | 3 H2O + Alpha L Arabinan → 3 L-Arabinose | extracellular space | - | WP_062320541.1 or WP_062320543.1 | -
Maltodextrin glucosidase  dextrin | 2 H2O + Dextrin → 2 D-Glucose | cytosol | - | WP_062322185.1 | -
B phosphoglucomutase | Beta D glucose 6 phosphate ⇌ Beta D Glucose 1 phosphate | cytosol | 5.4.2.6 | WP_089853746.1 | -
Salicin 6 phosphate glucohydrolase | H2O + Salicin 6-phosphate → D-Glucose 6-phosphate + 2 Hydroxymethyl phenol | cytosol | 3.2.1.86 | WP_089852924.1 or WP_089855040.1 | -

Genes: WP_062320561.1, WP_062319589.1, WP_082394403.1, WP_089853982.1, WP_062320541.1, WP_062320543.1, WP_062322185.1, WP_089853746.1, WP_089852924.1, WP_089855040.1